Pantothenate and CoA biosynthesis - Desulfurella acetivorans
KEGG pathway dav00770
Organism: Desulfurella acetivorans (Prokaryotes > Bacteria > Campylobacterota > Desulfurella)
Projected from a reference pathway through KEGG orthologs, so not all of it need apply to this organism.
Class: Metabolism > Metabolism of cofactors and vitamins

## Pantothenate biosynthesis, valine/L-aspartate => pantothenate (module M00119, complete in this genome)
Step 1: L-Valine <=> 3-Methyl-2-oxobutanoic acid. L-Valine + 2-Oxoglutarate <=> 3-Methyl-2-oxobutanoic acid + L-Glutamate (R01214, EC 2.6.1.42). Catalysed by branched-chain amino acid aminotransferase: DESACE_04830.
Step 2: 3-Methyl-2-oxobutanoic acid => 2-Dehydropantoate. 5,10-Methylenetetrahydrofolate + 3-Methyl-2-oxobutanoic acid + H2O <=> Tetrahydrofolate + 2-Dehydropantoate (R01226, EC 2.1.2.11). Catalysed by 3-methyl-2-oxobutanoate hydroxymethyltransferase: DESACE_06095.
Step 3: 2-Dehydropantoate <=> (R)-Pantoate. (R)-Pantoate + NADP+ <=> 2-Dehydropantoate + NADPH + H+ (R02472, EC 1.1.1.169). Catalysed by 2-dehydropantoate 2-reductase: DESACE_02630.
Step 4: New starting compound: L-Aspartate => beta-Alanine. L-Aspartate <=> beta-Alanine + CO2 (R00489, EC 4.1.1.11). Catalysed by aspartate 1-decarboxylase: DESACE_06085.
Step 5: (R)-Pantoate + beta-Alanine => Pantothenate. ATP + (R)-Pantoate + beta-Alanine <=> AMP + Diphosphate + Pantothenate (R02473, EC 6.3.2.1). Catalysed by pantoate--beta-alanine ligase: DESACE_06090.

## Coenzyme A biosynthesis, pantothenate => CoA (module M00120, complete in this genome)
Step 1: Pantothenate => D-4'-Phosphopantothenate. ATP + Pantothenate <=> ADP + D-4'-Phosphopantothenate (R03018, EC 2.7.1.33). Catalysed by type III pantothenate kinase: DESACE_00560.
Step 2: D-4'-Phosphopantothenate => (R)-4'-Phosphopantothenoyl-L-cysteine. CTP + D-4'-Phosphopantothenate + L-Cysteine <=> CMP + Diphosphate + (R)-4'-Phosphopantothenoyl-L-cysteine (R04231, EC 6.3.2.5). Catalysed by phosphopantothenoylcysteine decarboxylase / phosphopantothenate---cysteine ligase: DESACE_03575.
Step 3: (R)-4'-Phosphopantothenoyl-L-cysteine => Pantetheine 4'-phosphate. (R)-4'-Phosphopantothenoyl-L-cysteine <=> Pantetheine 4'-phosphate + CO2 (R03269, EC 4.1.1.36). Catalysed by phosphopantothenoylcysteine decarboxylase / phosphopantothenate---cysteine ligase: DESACE_03575.
Step 4: Pantetheine 4'-phosphate <=> Dephospho-CoA. ATP + Pantetheine 4'-phosphate <=> Diphosphate + Dephospho-CoA (R03035, EC 2.7.7.3). Catalysed by pantetheine-phosphate adenylyltransferase: DESACE_09020.
Step 5: Dephospho-CoA => CoA. ATP + Dephospho-CoA <=> ADP + CoA (R00130, EC 2.7.1.24). Catalysed by dephospho-CoA kinase: DESACE_02485.

## Further reactions
- Pantetheine 4'-phosphate <=> Dephospho-CoA. Dephospho-CoA + H2O <=> Pantetheine 4'-phosphate + AMP (R03036, EC 3.6.1.9). Catalysed by nucleoside triphosphate diphosphatase: mazG (DESACE_02705).
- CoA + Apo-[acyl-carrier protein] => Acyl-carrier protein + Adenosine 3',5'-bisphosphate. CoA + Apo-[acyl-carrier protein] <=> Adenosine 3',5'-bisphosphate + Acyl-carrier protein (R01625, EC 2.7.8.7). Catalysed by holo-[acyl-carrier protein] synthase: DESACE_03930.
- Pyruvate => (S)-2-Acetolactate. (S)-2-Acetolactate + CO2 <=> 2 Pyruvate (R00226, EC 2.2.1.6). Catalysed by acetolactate synthase I/II/III large subunit: DESACE_01410; acetolactate synthase I/III small subunit: DESACE_01405.
- (S)-2-Acetolactate => (R)-2,3-Dihydroxy-3-methylbutanoate. (R)-2,3-Dihydroxy-3-methylbutanoate + NADP+ <=> (S)-2-Acetolactate + NADPH + H+ (R04439, EC 1.1.1.86). Catalysed by ketol-acid reductoisomerase: DESACE_01400.
- (R)-2,3-Dihydroxy-3-methylbutanoate => 3-Methyl-2-oxobutanoic acid. (R)-2,3-Dihydroxy-3-methylbutanoate <=> 3-Methyl-2-oxobutanoic acid + H2O (R04441, EC 4.2.1.9). Catalysed by dihydroxy-acid dehydratase: DESACE_08830.
- Pantetheine => Pantetheine 4'-phosphate. ATP + Pantetheine <=> ADP + Pantetheine 4'-phosphate (R02971, EC 2.7.1.33). Catalysed by type III pantothenate kinase: DESACE_00560.
- N-((R)-Pantothenoyl)-L-cysteine => (R)-4'-Phosphopantothenoyl-L-cysteine. ATP + N-((R)-Pantothenoyl)-L-cysteine <=> ADP + (R)-4'-Phosphopantothenoyl-L-cysteine (R04391, EC 2.7.1.33). Catalysed by type III pantothenate kinase: DESACE_00560.

## Compounds on the reference map, across all species
CoA; Pyruvate; L-Aspartate; Adenosine 3',5'-bisphosphate; L-Cysteine; beta-Alanine; Uracil; 3-Methyl-2-oxobutanoic acid; L-Valine; Acyl-carrier protein; 5,6-Dihydrouracil; (R)-Pantoate; Spermine; Pantetheine; Pantothenate; Dephospho-CoA; 2-Dehydropantoate; (R)-4-Dehydropantoate; (R)-3,3-Dimethylmalate; Pantetheine 4'-phosphate; 3-Ureidopropionate; D-4'-Phosphopantothenate; Apo-[acyl-carrier protein]; N-((R)-Pantothenoyl)-L-cysteine; (R)-2,3-Dihydroxy-3-methylbutanoate; (R)-4'-Phosphopantothenoyl-L-cysteine; 3-Aminopropanal; Pantothenol; (S)-2-Acetolactate; (R)-4-Phosphopantoate

## Modules complete in this genome
- Valine/isoleucine biosynthesis, pyruvate => valine / 2-oxobutanoate => isoleucine (M00019)
- Pantothenate biosynthesis, valine/L-aspartate => pantothenate (M00119)
- Coenzyme A biosynthesis, pantothenate => CoA (M00120)

## Related pathways
- Glycolysis / Gluconeogenesis; Pyrimidine metabolism; Alanine, aspartate and glutamate metabolism; Cysteine and methionine metabolism; Arginine and proline metabolism; beta-Alanine metabolism; Propanoate metabolism
